MapMan bin: DNA damage response > DNA repair polymerase activities > DNA polymerase zeta heterodimer
Species: Gossypium hirsutum
Database: MapMan bin assignment (PLAZA 5.0)
Identifier: 14.2.6
Parent bin: DNA damage response > DNA repair polymerase activities
Child terms with annotated genes: DNA damage response > DNA repair polymerase activities > DNA polymerase zeta heterodimer > catalytic subunit REV3 (2); DNA damage response > DNA repair polymerase activities > DNA polymerase zeta heterodimer > processivity subunit REV7 (1)

DNA damage response > DNA repair polymerase activities > DNA polymerase zeta heterodimer > catalytic subunit REV3 (2):
Gohir.A08G210100, Gohir.D08G227001

DNA damage response > DNA repair polymerase activities > DNA polymerase zeta heterodimer > processivity subunit REV7 (1):
Gohir.A11G291500
